A KEGG organism pathway
Organism: Paenibacillus durus (Prokaryotes > Bacteria > Bacilli > Paenibacillus)
The steps and any description are KEGG's general ones. This genome's genes are matched to them by orthology.

## Reactions
- 1,3,4,6-Tetrachloro-1,4-cyclohexadiene => 2,4,5-Trichloro-2,5-cyclohexadiene-1-ol. 1,3,4,6-Tetrachloro-1,4-cyclohexadiene + H2O <=> 2,4,5-Trichloro-2,5-cyclohexadiene-1-ol + Hydrochloric acid (R05369, EC 3.8.1.5). Catalysed by haloalkane dehalogenase: PDUR_22025.
- 2,4,5-Trichloro-2,5-cyclohexadiene-1-ol => 2,5-Dichloro-2,5-cyclohexadiene-1,4-diol. 2,4,5-Trichloro-2,5-cyclohexadiene-1-ol + H2O <=> 2,5-Dichloro-2,5-cyclohexadiene-1,4-diol + Hydrochloric acid (R05370, EC 3.8.1.5). Catalysed by haloalkane dehalogenase: PDUR_22025.
- Chloroacetic acid => Glycolate. Chloroacetic acid + H2O <=> Glycolate + Hydrochloric acid (R05287, EC 3.8.1.2). Catalysed by 2-haloacid dehalogenase: PDUR_05915.
- beta-1,2,3,4,5,6-Hexachlorocyclohexane => beta-2,3,4,5,6-Pentachlorocyclohexanol. beta-1,2,3,4,5,6-Hexachlorocyclohexane + H2O <=> beta-2,3,4,5,6-Pentachlorocyclohexanol + Hydrochloric acid (R07669, EC 3.8.1.5). Catalysed by haloalkane dehalogenase: PDUR_22025.
- beta-2,3,4,5,6-Pentachlorocyclohexanol => beta-2,3,5,6-Tetrachloro-1,4-cyclohexanediol. beta-2,3,4,5,6-Pentachlorocyclohexanol + H2O <=> beta-2,3,5,6-Tetrachloro-1,4-cyclohexanediol + Hydrochloric acid (R07670, EC 3.8.1.5). Catalysed by haloalkane dehalogenase: PDUR_22025.

This pathway is Chlorocyclohexane and chlorobenzene degradation - Paenibacillus durus.
KEGG pathway pdu00361
Class: Metabolism > Xenobiotics biodegradation and metabolism
